One carbon pool by folate - Hoskinsella hominis
KEGG pathway ehn00670
Organism: Hoskinsella hominis (Prokaryotes > Bacteria > other Bacillota > Hoskinsella)
Projected from a reference pathway through KEGG orthologs, so not all of it need apply to this organism.
Class: Metabolism > Metabolism of cofactors and vitamins

C1-unit interconversion, prokaryotes (module M00140, complete in this genome)
Step 1: Tetrahydrofolate <=> 5,10-Methylenetetrahydrofolate. 5,10-Methylenetetrahydrofolate + Glycine + H2O <=> Tetrahydrofolate + L-Serine (R00945, EC 2.1.2.1). Catalysed by glycine hydroxymethyltransferase: H9Q80_08220.
Step 2: 5,10-Methylenetetrahydrofolate <=> 5,10-Methenyltetrahydrofolate. 5,10-Methylenetetrahydrofolate + NADP+ <=> 5,10-Methenyltetrahydrofolate + NADPH (R01220, EC 1.5.1.5). Catalysed by methylenetetrahydrofolate dehydrogenase (NADP+) / methenyltetrahydrofolate cyclohydrolase: folD (H9Q80_02915).
Step 3: 5,10-Methenyltetrahydrofolate <=> 10-Formyltetrahydrofolate. 5,10-Methenyltetrahydrofolate + H2O <=> 10-Formyltetrahydrofolate + H+ (R01655, EC 3.5.4.9). Catalysed by methylenetetrahydrofolate dehydrogenase (NADP+) / methenyltetrahydrofolate cyclohydrolase: folD.
Step 4: 10-Formyltetrahydrofolate <=> Tetrahydrofolate. Tetrahydrofolate + Formate + ATP <=> ADP + Orthophosphate + 10-Formyltetrahydrofolate (R00943, EC 6.3.4.3). Catalysed by formate--tetrahydrofolate ligase: H9Q80_07715.

Further reactions
- L-Methionine => S-Adenosyl-L-methionine. Orthophosphate + Diphosphate + S-Adenosyl-L-methionine <=> ATP + L-Methionine + H2O (R00177, EC 2.5.1.6). Catalysed by S-adenosylmethionine synthetase: H9Q80_08075, H9Q80_08625.
- 5-Methyltetrahydrofolate <=> Tetrahydrofolate. 5-Methyltetrahydrofolate + L-Homocysteine <=> Tetrahydrofolate + L-Methionine (R00946, EC 2.1.1.13). Catalysed by 5-methyltetrahydrofolate--homocysteine methyltransferase: H9Q80_12745.
- 5,10-Methenyltetrahydrofolate => Tetrahydrofolate. 5'-Phosphoribosylglycinamide + 5,10-Methenyltetrahydrofolate + H2O <=> 5'-Phosphoribosyl-N-formylglycinamide + Tetrahydrofolate (R04326, EC 2.1.2.2). Catalysed by phosphoribosylglycinamide formyltransferase 1: purN (H9Q80_04700).
- 10-Formyltetrahydrofolate <=> Tetrahydrofolate. 10-Formyltetrahydrofolate + 5'-Phosphoribosylglycinamide <=> Tetrahydrofolate + 5'-Phosphoribosyl-N-formylglycinamide (R04325, EC 2.1.2.2). Catalysed by phosphoribosylglycinamide formyltransferase 1: purN.
- 10-Formyltetrahydrofolate <=> Tetrahydrofolate. 10-Formyltetrahydrofolate + 1-(5'-Phosphoribosyl)-5-amino-4-imidazolecarboxamide <=> Tetrahydrofolate + 1-(5'-Phosphoribosyl)-5-formamido-4-imidazolecarboxamide (R04560, EC 2.1.2.3). Catalysed by phosphoribosylaminoimidazolecarboxamide formyltransferase / IMP cyclohydrolase: purH (H9Q80_04695).

Modules complete in this genome
- C1-unit interconversion, prokaryotes (M00140)
